Non-phosphorylated Entner-Doudoroff pathway in Marinobacter nauticus ATCC 49840

Genome GCF_000284615.1 (Gammaproteobacteria); 8 of 11 orthologous groups present.

- Gdh, Glucose 1-dehydrogenase (COG1063; EC 1.1.1.47): MARHY_RS07765 (WP_041654659.1, 326 aa)
- Gld, Glucose 1-dehydrogenase (COG2303; EC 1.1.5.9): MARHY_RS13550 (WP_225316732.1, 545 aa), MARHY_RS13575 (WP_014422295.1, 532 aa), MARHY_RS16560 (WP_014422844.1, 532 aa), MARHY_RS17935 (WP_011787242.1, 561 aa)
- Gnl, Gluconolactonase (COG3386; EC 3.1.1.17): MARHY_RS02045 (WP_041655364.1, 362 aa)
- GntF, Gluconate kinase (COG1070; EC 2.7.1.12): MARHY_RS09715 (WP_014421654.1, 519 aa)
- Gad, Gluconate dehydratase (COG4948; EC 4.2.1.39): MARHY_RS01330 (WP_014420244.1, 373 aa)
- CutA, Glyceraldehyde dehydrogenase large chain (COG1529; EC 1.2.99.8): MARHY_RS11330 (WP_014421931.1, 732 aa)
- CutC, Glyceraldehyde dehydrogenase small chain (COG2080; EC 1.2.99.8): MARHY_RS11335 (WP_014421932.1, 162 aa)
- GarK, Glycerate 2-kinase (COG1929; EC 2.7.1.165): MARHY_RS05940 (WP_014420990.1, 378 aa)
Not found in this genome: GntK (COG3265), CutB (COG1319), GckA (COG2379)
